Rtn4rl1
Organism: Mus musculus (translated from human by orthology)
Identifier: Q8K0S5
Protein name: Reticulon-4 receptor-like 1

Regulation collected from pathway and interaction resources:
Rtn4 (Reticulon-4) acts on Rtn4rl1 [Baccin2019, CellTalkDB, EMBRACE, Fantom5, STRING, connectomeDB2020, iTALK; PMID 22133682, 32196115]
Adgrb1 (Adhesion G protein-coupled receptor B1) acts on Rtn4rl1 [connectomeDB2020; PMID 30477585]
Omg acts on Rtn4rl1 [CellTalkDB, Cellinker, Fantom5, HPRD, Ramilowski2015, connectomeDB2020, iTALK; PMID 12068310]
Ar (Androgen receptor) regulates transcription of Rtn4rl1 [HTRIdb; PMID 20610535]
E2f4 (Transcription factor E2F4) regulates transcription of Rtn4rl1 [HTRIdb; PMID 17531812]